AGORA2 Dielma fastidiosa JC13, a genome-scale metabolic model of Dielma fastidiosa JC13: subsystems with one or two reactions

- 4-nitrophenyl phosphate(2-) + Water → proton + hydrogenphosphate + 4-Hydroxynitrobenzene, p-Nitrophenol in the cytosol. 4-Nitrophenyl phosphate phosphohydrolase (EC 3.1.3.1, 3.1.3.2, 3.1.3.41), encoded by DAHG_RS01385.
Subsystem: Aminobenzoate degradation

- L-ascorbate-6-phosphate + Water → 3-keto-L-gulonate-6-phosphate + proton in the cytosol. L-ascorbate 6-phosphate lactonase (EC 3.1.1.-), encoded by DAHG_RS00090.
Subsystem: Ascorbate and aldarate metabolism

- ATP + Butyrate ⇌ ADP + Butanoyl phosphate in the cytosol. Butyrate kinase, reversible (EC 2.7.2.7), encoded by DAHG_RS08580 or DAHG_RS03385 or DAHG_RS00660 or DAHG_RS03410.
Subsystem: Butanoate metabolism

- 2-Carboxy-2,5-dihydro-5-oxofuran-2-acetate + proton → 5-Oxo-4,5-dihydrofuran-2-acetate + Carbon dioxide in the cytosol. 4-carboxymuconolactone decarboxylase (EC 4.1.1.44), encoded by DAHG_RS13045 or DAHG_RS09350.
Subsystem: Benzoate degradation

- Coproporphyrinogen III + 2 proton + O2 → 2 Carbon dioxide + 2 Water + Protoporphyrinogen IX in the cytosol. Coproporphyrinogen Oxidase (O2 Required) (EC 1.3.3.3), encoded by DAHG_RS07170.
Subsystem: Heme synthesis

- L-Glutamate 5-semialdehyde → 1-Pyrroline-5-carboxylate + Water + proton in the cytosol. L-Glutamate 5-Semialdehyde Dehydratase (Spontaneous), no gene assigned.
Subsystem: Urea cycle

- ATP + L-glutamate + tRNA (Glu) → AMP + L-Glutamyl-tRNA(Glu) + Diphosphate in the cytosol. Glutamyl-tRNA synthetase (EC 6.1.1.17), encoded by DAHG_RS14995 or DAHG_RS10420.
Subsystem: tRNA Charging

- Water + Isochorismate → 2,3-Dihydro-2,3-dihydroxybenzoate + Pyruvate in the cytosol. isochorismatase (EC 3.3.2.1), encoded by DAHG_RS09480.
Subsystem: Biosynthesis of siderophore group nonribosomal peptides

- Isopentenyl diphosphate ⇌ Dimethylallyl diphosphate in the cytosol. Isopentenyl-Diphosphate D-Isomerase (EC 5.3.3.2), encoded by DAHG_RS18480.
Subsystem: Squalene and cholesterol synthesis

- Water + Diphosphate → proton + 2 hydrogenphosphate in the cytosol. Inorganic Diphosphatase (EC 3.6.1.1), encoded by DAHG_RS03820 or DAHG_RS00765.
Subsystem: Oxidative phosphorylation

- ATP + Lipoate ⇌ lipoyl-AMP(1-) + Diphosphate in the cytosol. RE1944 (EC 2.3.1.65), encoded by DAHG_RS03910.
Subsystem: Lipoate metabolism

- Hydrogen peroxide + Reduced thioredoxin → 2 Water + Oxidized thioredoxin in the cytosol. hydrogen peroxide reductase (thioredoxin) (EC 1.11.1.7), encoded by DAHG_RS07370.
- 2 Hydrogen peroxide → 2 Water + O2 in the cytosol. Hydrogen-Peroxide:Hydrogen-Peroxide Oxidoreductase Ec:1.11.1.6, encoded by DAHG_RS11895.
Subsystem: ROS detoxification

- Water + Peptide-L-methionine + Oxidized thioredoxin ⇌ Peptide-L-methionine (R)-S-oxide + Reduced thioredoxin in the cytosol. Peptide-methionine thioredoxin-disulfide S-oxidoreductase, encoded by DAHG_RS00680.
Subsystem: Others

- proton + Nicotinamide adenine dinucleotide phosphate - reduced + Oxidized thioredoxin ⇌ Nicotinamide adenine dinucleotide phosphate + Reduced thioredoxin in the cytosol. Thioredoxin reductase (EC 1.8.1.9), encoded by DAHG_RS03720 or DAHG_RS12140.
Subsystem: Sulfur metabolism

- ATP + D-glycerate → 3-Phospho-D-glycerate + ADP + proton in the cytosol. ATP:(R)-Glycerate 3-Phosphotransferase Ec:2.7.1.31, encoded by DAHG_RS14220 or DAHG_RS11420.
Subsystem: Unassigned